One subsystem of 138300.6 (emmamglass/ProbioticsAndWomensHealth), a genome-scale metabolic model of Kytococcus schroeteri: 3 reactions and 2 genes.
The model file names no subsystems; reactions are grouped by the subsystem or pathway that their identifiers have in BiGG, VMH, KEGG or MetaCyc, so a group may be only a fragment of its pathway.
Gene identifiers with a prefix, such as kse:Ksed_16370, appear to be sequence matches in KEGG and can belong to other species.

- Apoprotein + Octanoyl-ACP <-> Protein N6-(octanoyl)lysine + H+ + ACP in the cytosol. octanoyl-[acp]:protein N6-octanoyltransferase (EC 2.3.1.181), encoded by kse:Ksed_16370.
- (R)-Lipoic acid + ATP -> PPi + Lipoyl-AMP in the cytosol. ATP:lipoate adenylyltransferase (EC 2.7.7.63), encoded by tez:BKM78_05575.
- Lipoyl-AMP + Apoprotein <-> AMP + 2 H+ + Protein N6-(lipoyl)lysine in the cytosol. rxn07585 (EC 2.7.7.63), encoded by tez:BKM78_05575.

Subsystem: Lipoic acid metabolism